# RNA processing > pre-mRNA splicing > spliceosome-associated non-snRNP factor activities > splicing factor (NSR)

Organism: Solanum tuberosum
Source: MapMan bin assignment (PLAZA 5.0)

Genes assigned to this bin (6):
- LOC102590773 (RNA-binding protein 2-like)
- PGSC0003DMG400019606
- PGSC0003DMG400022958
- PGSC0003DMG400041114
- LOC102604584 (RNA-binding protein 2)
- LOC102590112 (RNA-binding protein 2-like)

Identifier: 16.2.6.6
Parent bin: RNA processing > pre-mRNA splicing > spliceosome-associated non-snRNP factor activities
